Gluconeogenesis in Nesterenkonia sphaerica

Class: Carbohydrate biosynthesis. Proteins placed by automatic annotation (unreviewed entries).

Member: phosphoenolpyruvate carboxykinase (GTP) (EC 4.1.1.32). Genes: pckG (FEF27_06820, A0A5R9AAN5)
  oxaloacetate + GTP = phosphoenolpyruvate + GDP + CO2 [RHEA:10388]
Member: fructose-bisphosphatase (EC 3.1.3.11). Genes: glpX (FEF27_06270, A0A5R9ADU7)
  beta-D-fructose 1,6-bisphosphate + H2O = beta-D-fructose 6-phosphate + phosphate [RHEA:11064]
Member: triose-phosphate isomerase (EC 5.3.1.1). Genes: FEF27_09020 (A0A5R9A7I8), tpiA (FEF27_08240, A0A5R9ABS1)
  D-glyceraldehyde 3-phosphate = dihydroxyacetone phosphate [RHEA:18585]
Member: pyruvate carboxylase (EC 6.4.1.1). Genes: FEF27_03200 (A0A5R9ALH6)
  hydrogencarbonate + pyruvate + ATP = oxaloacetate + ADP + phosphate + H(+) [RHEA:20844]
